Nutrient uptake > transition metal homeostasis > uptake systems > chelation-based strategy > iron-mobilizing coumarin biosynthesis > coumarin synthase (COSY)
Spirodela polyrhiza, MapMan bin assignment (MapMan store resource 545)

Identifier: 25.4.1.2.2.2
Parent bin: Nutrient uptake > transition metal homeostasis > uptake systems > chelation-based strategy > iron-mobilizing coumarin biosynthesis

Genes assigned to this bin (1):
- spipo26g0021000
